Gluconeogenesis in Pleionea HL-JVS1

Genome GCF_031198435.1 (Gammaproteobacteria); 3 of 6 orthologous groups present.

- PpsA, Phosphoenolpyruvate synthase/pyruvate phosphate dikinase (COG0574; EC 2.7.9.1;EC 2.7.9.2): Q9312_RS01340 (WP_309202724.1, 792 aa)
- PckA, Phosphoenolpyruvate carboxykinase, ATP-dependent (COG1866; EC 4.1.1.49): Q9312_RS01170 (WP_309202689.1, 513 aa)
- SuhB, Archaeal fructose-1,6-bisphosphatase (COG0483; EC 3.1.3.11): Q9312_RS01460 (WP_309202746.1, 257 aa)
Not found in this genome: PckG (COG1274), Fbp (COG0158), FbpC (COG3855)
